Pathway: Biosynthesis of unsaturated fatty acids - Pollutimonas sp. M17
KEGG pathway poll01040
Organism: Pollutimonas sp. M17 (Prokaryotes > Bacteria > Betaproteobacteria > Pollutimonas)
Genes are placed on KEGG's reference pathway by orthology. The organism may not use every step.
Class: Metabolism > Lipid metabolism

Reactions
Palmitoyl-CoA => Hexadecanoic acid. Palmitoyl-CoA + H2O <=> CoA + Hexadecanoic acid (R01274, EC 3.1.2.2, 3.1.2.-). Catalysed by acyl-CoA thioesterase I: OEG81_08440; acyl-CoA thioesterase: OEG81_04015.
Stearoyl-CoA => Oleoyl-CoA. Stearoyl-CoA + 2 Ferrocytochrome b5 + Oxygen + 2 H+ <=> Oleoyl-CoA + 2 Ferricytochrome b5 + 2 H2O (R02222, EC 1.14.19.1). Catalysed by stearoyl-CoA desaturase (Delta-9 desaturase): OEG81_07730.
Palmitoyl-CoA => Palmitoleoyl-CoA. Palmitoyl-CoA + 2 Ferrocytochrome b5 + Oxygen + 2 H+ <=> Palmitoleoyl-CoA + 2 Ferricytochrome b5 + 2 H2O (R12173, EC 1.14.19.1). Catalysed by stearoyl-CoA desaturase (Delta-9 desaturase): OEG81_07730.
